Heme A biosynthesis in Methylobacterium gnaphalii

Class: Porphyrin-containing compound metabolism. Proteins placed by automatic annotation (unreviewed entries).

Sub-pathway: heme A from heme O
Step 1 of 1: heme a synthase (EC 1.17.99.9). Genes: ctaA (MGN01_04490, A0A512JF85)
  Fe(II)-heme o + 2 A + H2O = Fe(II)-heme a + 2 AH2 [RHEA:63388]
